# Cell cycle organisation > mitosis and meiosis > metaphase to anaphase transition > Anaphase-Promoting Complex/Cyclosome (APC/C)-dependent ubiquitination > APC/C E3 ubiquitin protein ligase complex > arc lamp subcomplex > component APC6

Organism: Tripterygium wilfordii
Source: MapMan bin assignment (PLAZA 5.0)

Genes assigned to this bin (1):
- TWI38G1771

Identifier: 13.3.3.1.1.2.2
Parent bin: Cell cycle organisation > mitosis and meiosis > metaphase to anaphase transition > Anaphase-Promoting Complex/Cyclosome (APC/C)-dependent ubiquitination > APC/C E3 ubiquitin protein ligase complex > arc lamp subcomplex
